Taurine and hypotaurine metabolism - Methanosarcina flavescens
KEGG pathway mfz00430
Organism: Methanosarcina flavescens (Prokaryotes > Archaea > Methanobacteriota > Methanosarcina)
The steps and any description are KEGG's general ones. This genome's genes are matched to them by orthology.
Class: Metabolism > Metabolism of other amino acids

## Phosphate acetyltransferase-acetate kinase pathway, acetyl-CoA => acetate (module M00579, complete in this genome)
(1) Acetyl-CoA <=> Acetyl phosphate. Acetyl-CoA + Orthophosphate <=> CoA + Acetyl phosphate (R00230, EC 2.3.1.8). Catalysed by phosphate acetyltransferase: pta (AOB57_011260).
(2) Acetyl phosphate <=> Acetate. ATP + Acetate <=> ADP + Acetyl phosphate (R00315, EC 2.7.2.1). Catalysed by acetate kinase: AOB57_011255.

## Further reactions
- L-Alanine <=> Pyruvate. L-Alanine + NAD+ + H2O <=> Pyruvate + Ammonia + NADH + H+ (R00396, EC 1.4.1.1). Catalysed by alanine dehydrogenase: ala (AOB57_001715).

## Modules complete in this genome
- Phosphate acetyltransferase-acetate kinase pathway, acetyl-CoA => acetate (M00579)
